Organism: Borrelia duttonii Ly. Proteins placed by automatic annotation (unreviewed entries).

Sub-pathway: CoA from (R)-pantothenate
Step 1 of 5: pantothenate kinase (EC 2.7.1.33). Genes: coaX (BDU_526, B5RM81)
  (R)-pantothenate + ATP = (R)-4'-phosphopantothenate + ADP + H(+) [RHEA:16373]
Step 3 of 5: phosphopantothenoylcysteine decarboxylase (EC 4.1.1.36); phosphopantothenate--cysteine ligase (CTP) (EC 6.3.2.5). Genes: dfp (BDU_820, B5RN06)
  N-[(R)-4-phosphopantothenoyl]-L-cysteine + H(+) = (R)-4'-phosphopantetheine + CO2 [RHEA:16793]
  (R)-4'-phosphopantothenate + L-cysteine + CTP = N-[(R)-4-phosphopantothenoyl]-L-cysteine + CMP + diphosphate + H(+) [RHEA:19397]
Step 5 of 5: dephospho-CoA kinase (EC 2.7.1.24). Genes: coaE (BDU_549, B5RMA1)
  3'-dephospho-CoA + ATP = ADP + CoA + H(+) [RHEA:18245]

Pathway: coenzyme A biosynthesis (cofactor biosynthesis) in Borrelia duttonii Ly.
